nitric oxide biosynthesis II (mammals)

Organism: Zea mays CML69
Source: MaizeGDB_E2P2_CML69 E2P2 pathway table (computationally predicted pathway/genome database)

Identifier: PWY-4983
Synonyms: L-citrulline-NO cycle; L-citrulline-nitric oxide cycle
Pathway class: L-arginine Degradation; Nitric Oxide Biosynthesis; L-arginine Biosynthesis
Evidence in the reference record: computational

Summary (from the reference record of this pathway):
General background: The metabolism of L-arginine comprises various pathways that overlap and interconnect with each other such as the arginine biosynthesis II (acetyl cycle), urea cycle and the citrulline-nitric oxide cycle (this pathway). Nitric oxide (NO), the main product of this cycle, has been established for some time as a unique type of biological messenger in animal cells [PMID 17513437]. Moreover, also plants have been shown to produce NO in a variety of biochemical and chemical processes. NO has been reported to play an important role in signal transduction pathways and is included in such vital physiological responses as modulation of hormonal, wounding and defense responses, and regulation of cell death [PMID 11286923] [PMID 15231269]. About the pathway: The biosynthesis of NO in both plants and animals is primarily catalyzed by nitric oxide synthase (NOS). The debate whether or not NOS exists and operates in plants is ongoing. However, a nitric oxide synthase (AtNOS1) producing NO while converting L-arginine to citrulline has been identified and partially characterized in Arabidopsis thaliana [PMID 14526079]. Nevertheless, the controversies about the enzyme [PMID 17030145] demands further investigation to shed light on biosynthesis and regulation of NO production in plants. Argininosuccinate synthetase (ASS, EC 6.3.4.5) catalyses the condensation of citrulline and aspartate to form argininosuccinate, the immediate precursor of arginine. This enzyme has not yet been identified in Arabidopsis thaliana but the presence of argininosuccinate in Arabidopsis substantiates the existence of the reaction. The final step, the reversible conversion of argininosuccinate to arginate and fumarate catalyzed by the argininosuccinate lyase has been demonstrated in Arabidopsis; the enzyme was partially purified and characterized from Arabidopsis leaves [PMID 17651442]. This enzyme, together with argininosuccinate synthetase is also constituent of the arginine biosynthesis and the urea cycle indicating the complex regulation of these pathways in plants.

Reactions in order:
1. 2 L-arginine + 3 NADPH + H+ + 4 dioxygen => 2 L-citrulline + 2 nitric oxide + 3 NADP+ + 4 H2O (EC 1.14.13.39; NITRIC-OXIDE-SYNTHASE-RXN)
   enzyme: nitric-oxide synthase (NADPH), encoded by Zm00020ab087660, Zm00020ab198660, Zm00020ab212880, Zm00020ab315520
   follows step 3
2. L-aspartate + L-citrulline + ATP => H+ + L-arginino-succinate + diphosphate + AMP (EC 6.3.4.5; ARGSUCCINSYN-RXN)
   enzyme: argininosuccinate synthase, encoded by Zm00020ab418040
3. L-arginino-succinate => L-arginine + fumarate (EC 4.3.2.1; ARGSUCCINLYA-RXN)
   enzyme: argininosuccinate lyase, encoded by Zm00020ab401900

Genes (6): Zm00020ab087660, Zm00020ab198660, Zm00020ab212880, Zm00020ab315520, Zm00020ab418040, Zm00020ab401900
